Organism: Fragaria vesca
Source: MapMan bin assignment (PLAZA 5.0)

Genes assigned to this bin (1):
- FvH4_1g04670

MapMan bin: Multi-process regulation > UPR (Unfolded Protein Response) signalling > S1P/S2P-bZIP17/28 pathway > transcription factor protease (S1P)
Identifier: 27.11.2.1
Parent bin: Multi-process regulation > UPR (Unfolded Protein Response) signalling > S1P/S2P-bZIP17/28 pathway
